Organism: Oryza sativa ssp. japonica
Source: MapMan bin assignment (PLAZA 5.0)

Genes assigned to this bin (3):
- LOC4337359 (probable polyamine oxidase 2)
- LOC4337360 (polyamine oxidase 5-like)
- LOC4337046 (polyamine oxidase 3-like)

MapMan bin: Polyamine metabolism > polyamine degradation > FAD-dependent polyamine oxidase activities > peroxisomal polyamine oxidase (PAO2/3/4)
Identifier: 8.5.2.2
Parent bin: Polyamine metabolism > polyamine degradation > FAD-dependent polyamine oxidase activities
